MapMan bin: Cellular respiration > tricarboxylic acid cycle > succinate dehydrogenase complex > components > component SDH5
Species: Fragaria vesca
Database: MapMan bin assignment (PLAZA 5.0)
Identifier: 2.3.6.1.5
Parent bin: Cellular respiration > tricarboxylic acid cycle > succinate dehydrogenase complex > components

Genes assigned to this bin (2):
- FvH4_2g34650
- FvH4_2g34710
